Geraniol degradation in Gordonia sp. KTR9
Subsystem of Path2Models BMID000000142228, a genome-scale metabolic model of Gordonia sp. KTR9. It holds 8 reactions and 18 genes.
The model assigns no subsystems; reactions are grouped by the KEGG pathway of their KEGG reaction, so a group may be only a fragment of its pathway. Arrows are two-way because the pipeline did not curate directions.

1. 3-hydroxy-5-methylhex-4-enoyl-CoA hydro-lyase, EC 4.2.1.-, 4.2.1.17
   H2O + (2E)-5-methylhexa-2,4-dienoyl-CoA <=> 3-hydroxy-5-methylhex-4-enoyl-CoA  (intracellular)
   Genes: KTR9_0175 or KTR9_0809 or KTR9_0830 or KTR9_1186 or KTR9_1444 or KTR9_1448 or KTR9_2355 or KTR9_2617 or KTR9_2789 or KTR9_3312 or KTR9_3893 or KTR9_3913 or KTR9_4097 or KTR9_4098 or KTR9_4352 or KTR9_4411

2. 3-hydroxy-5-methylhex-4-enoyl-CoA:NAD+ oxidoreductase, EC 1.1.1.35
   H(+) + NADH(2-) + 5-methyl-3-oxo-4-hexenoyl-CoA <=> 3-hydroxy-5-methylhex-4-enoyl-CoA + NAD(+)  (intracellular)
   Genes: KTR9_4411

3. R08087, EC 1.2.1.-
   H2O + (R)-(+)-citronellal + NAD(+) <=> H(+) + H(+) + NADH(2-) + citronellate  (intracellular)
   Genes: KTR9_2833

4. R08096, EC 1.2.1.-
   H2O + (S)-(-)-citronellal + NAD(+) <=> H(+) + H(+) + NADH(2-) + citronellate  (intracellular)
   Genes: KTR9_2833

5. alcohol dehydrogenase [NAD(P)+], EC 1.1.1.-
   (R)-(+)-citronellol + NAD(+) <=> H(+) + NADH(2-) + (R)-(+)-citronellal  (intracellular)
   Genes: KTR9_2833

6. R08084, EC 1.1.1.183
   H(+) + (R)-(+)-citronellal + NADPH <=> NADP(+) + (R)-(+)-citronellol  (intracellular)
   Genes: KTR9_2833

7. alcohol dehydrogenase [NAD(P)+], EC 1.1.1.-
   H(+) + NADH(2-) + (S)-(-)-citronellal <=> NAD(+) + (S)-(-)-citronellol  (intracellular)
   Genes: KTR9_2833

8. 3-hydroxy-3-(4-methylpent-3-en-1-yl)glutaryl-CoA acetate-lyase (7-methyl-3-oxooct-6-enoyl-CoA-forming), EC 4.1.3.26, 4.1.3.4
   4 H(+) + acetate + 7-methyl-3-oxooct-6-enoyl-CoA OK <=> 4 H(+) + 3-hydroxy-3-(4-methylpent-3-en-1-yl)glutaryl-CoA(5-)  (intracellular)
   Genes: KTR9_2735